EMBL GEMs Corynebacterium singulare IBS B52218: Alanine and Aspartate Metabolism
Organism: Corynebacterium singulare IBS B52218
6 reactions and 7 genes.
The model file names no subsystems; reactions are grouped by the subsystem or pathway that their identifiers have in BiGG, VMH, KEGG or MetaCyc, so a group may be only a fragment of its pathway.

1. Alanine racemase (ALAR), EC 5.1.1.1
   L-Alanine <=> D-Alanine  (cytosol)
   Genes: WP_042529413.1

2. L-alanine transaminase (ALATA_L), EC 2.6.1.2
   2-Oxoglutarate + L-Alanine <=> L-Glutamate + Pyruvate  (cytosol)
   Genes: WP_042530325.1

3. Aspartate transaminase (ASPTA), EC 2.6.1.1
   2-Oxoglutarate + L-Aspartate <=> L-Glutamate + Oxaloacetate  (cytosol)
   Genes: WP_042529507.1 or WP_042530325.1 or WP_042532571.1

4. L-asparaginase (ASNN), EC 3.5.1.38
   L-Asparagine + H2O => L-Aspartate + Ammonium  (cytosol)
   Genes: WP_042531518.1

5. Asparagine synthase (glutamine-hydrolysing) (ASNS1), EC 6.3.5.4
   L-Aspartate + ATP + L-Glutamine + H2O => AMP + L-Asparagine + L-Glutamate + H+ + Diphosphate  (cytosol)
   Genes: WP_042531605.1

6. L-aspartase (ASPT), EC 4.3.1.1
   L-Aspartate => Fumarate + Ammonium  (cytosol)
   Genes: WP_042530835.1